One subsystem of Chlorella Ohadii GEM (fayazsoleymani/c_ohadii_GEM), a genome-scale metabolic model of Chlorella ohadii: 3 reactions and 16 genes.

reaction | equation | compartment | EC | gene rule | PMID
ubiquinol-cytochrome C oxidoreductase;cytochrome bc1 complex;ubiquinolmdashcytochrome-c reductase;cytochrome c reductase | Ubiquinols + 2 Cytochromes-C-Oxidized -> 2 H+ + Ubiquinones + 2 Cytochromes-C-Reduced | mitochondrion | 7.1.1.8 | KAI7841420.1 | -
succinate dehydrogenase;succinate:quinone oxidoreductase;succinate dehydrogenase (ubiquinone);succinate-ubiquinone reductase | Ubiquinones + succinate -> Ubiquinols + fumarate | mitochondrion | 1.3.5.1 | (KAI7835908.1 and KAI7836740.1) or KAI7844436.1 | -
NADH dehydrogenase;NADH-ubiquinone oxidoreductase;proton-translocating NADH-quinone oxidoreductase;NADH:ubiquinone oxidoreductase (H+-transporting) | 4 H+ + Ubiquinols + NAD+ -> Ubiquinones + NADH | mitochondrion | 7.1.1.2 | (KAI7835770.1 and KAI7840320.1 and KAI7842023.1 and KAI7842350.1 and KAI7842375.1 and KAI7843340.1 and KAI7845002.1 and KAI7846468.1) or KAI7835796.1 or KAI7837295.1 or KAI7838730.1 or KAI7838973.1 | -

Subsystem: aerobic respiration I (cytochrome c)